EMBL GEMs Coprothermobacter proteolyticus DSM 5265: Nucleotides and nucleic acids
Organism: Coprothermobacter proteolyticus DSM 5265
5 reactions and 4 genes.
The model file names no subsystems; reactions are grouped by the subsystem or pathway that their identifiers have in BiGG, VMH, KEGG or MetaCyc, so a group may be only a fragment of its pathway.

1. 3  nucleotidase  3  AMP (3NUCLE1), EC 3.1.3.6
   H2O + 3'-AMP → Adenosine + Phosphate  (cytosol)
   Genes: WP_012544234.1

2. 3  nucleotidase  3  UMP (3NUCLE2), EC 3.1.3.6
   H2O + 3'-UMP → Phosphate + Uridine  (cytosol)
   Genes: WP_012544234.1

3. 3  nucleotidase  3  cMP (3NUCLE3), EC 3.1.3.6
   H2O + 3'-cmp → Cytidine + Phosphate  (cytosol)
   Genes: WP_012544234.1

4. 3  nucleotidase  guanosine 3  phosphate (3NUCLE4), EC 3.1.3.6
   H2O + 3'-GMP → Guanosine + Phosphate  (cytosol)
   Genes: WP_012544234.1

5. Phosphoribosylformylglycinamidine synthase (PRFGS_1), EC 6.3.5.3
   ATP + N2-Formyl-N1-(5-phospho-D-ribosyl)glycinamide + L-Glutamine + H2O → ADP + 2-(Formamido)-N1-(5-phospho-D-ribosyl)acetamidine + L-Glutamate + 2 H+ + Phosphate  (cytosol)
   Genes: WP_012543661.1 and WP_012543900.1 and WP_012544456.1